Pathway: Atrazine degradation - Halarcobacter ebronensis
KEGG pathway hebr00791
Organism: Halarcobacter ebronensis (Prokaryotes > Bacteria > Campylobacterota > Halarcobacter)
Genes are placed on KEGG's reference pathway by orthology. The organism may not use every step.
Class: Metabolism > Xenobiotics biodegradation and metabolism

[Reactions]
  Urea => CO2. Urea + H2O <=> CO2 + 2 Ammonia (R00131, EC 3.5.1.5). Catalysed by urease subunit alpha: ureB (AEBR_0028); urease subunit gamma/beta: ureA (AEBR_0029).
  Urea-1-carboxylate => CO2. Urea-1-carboxylate + H2O <=> 2 CO2 + 2 Ammonia (R00005, EC 3.5.1.54). Catalysed by allophanate hydrolase: AEBR_2021.
  Urea => HCO3-. Urea + 2 H2O <=> HCO3- + 2 Ammonia (R13420, EC 3.5.1.5). Catalysed by urease subunit alpha: ureB; urease subunit gamma/beta: ureA.
